# ACE2
Organism: Macaca mulatta

Ligands in cell-cell communication lists:
LSR: listed by ConnectomeDB2025; inferred from the human pair; PMID 39443717